Lyases: carbon-oxygen lyases (EC 4.2) in the metabolic network seed_Opt208964_1 of Pseudomonas aeruginosa (strain ATCC 15692 / DSM 22644 / CIP 104116 / JCM 14847 / LMG 12228 / 1C / PRS 101 / PAO1)

- carbonate hydro-lyase (carbon-dioxide-forming) (rxn00102): hydrogencarbonate + H(+) <=> CO2 + H2O [cytoplasm]. Genes: peg.102 or peg.2053 or peg.4675. EC 4.2.1.1
- D-erythro-1-(Imidazol-4-yl)glycerol 3-phosphate hydro-lyase (rxn02473): D-erythro-1-(imidazol-4-yl)glycerol 3-phosphate => 3-(imidazol-4-yl)-2-oxopropyl phosphate + H2O [cytoplasm]. Genes: peg.5140. EC 4.2.1.19
- 5-aminolevulinate hydro-lyase (adding 5-aminolevulinate and cyclizing; porphobilinogen-forming) (rxn00029): 2 5-aminolevulinate => H(+) + porphobilinogen + 2 H2O [cytoplasm]. Genes: peg.5240. EC 4.2.1.24
- 4a-hydroxytetrahydrobiopterin hydro-lyase (rxn03236): (4aS,6R)-4a-hydroxy-L-erythro-5,6,7,8-tetrahydrobiopterin <=> (6R)-L-erythro-6,7-dihydrobiopterin + H2O [cytoplasm]. Genes: peg.872. EC 4.2.1.96
- O-phospho-L-homoserine phosphate-lyase (adding water;L-threonine-forming) (rxn01069): O-phospho-L-homoserine + H2O => L-threonine + phosphate [cytoplasm]. Genes: peg.3734. EC 4.2.3.1
- Hydroxymethylbilane hydro-lyase(cyclizing) (rxn02264): uroporphyrinogen III + H2O <=> hydroxymethylbilane [cytoplasm]. Genes: peg.5256. EC 4.2.1.75
- (S)-3-Hydroxytetradecanoyl-CoA hydro-lyase (rxn03241): (2E)-tetradecenoyl-CoA + H2O <=> (3S)-hydroxytetradecanoyl-CoA [cytoplasm]. Genes: peg.1241 or peg.2767 or peg.2841 or peg.3014 or peg.3426 or peg.4330 or peg.4977 or peg.5185. EC 4.2.1.17
- S-methyl-5-thio-D-ribulose-1-phosphate hydro-lyase (rxn05104): 5-(methylsulfanyl)-D-ribulose 1-phosphate => 5-methylsulfanyl-2,3-dioxopentyl phosphate + H2O [cytoplasm]. Genes: peg.1684. EC 4.2.1.109
- 4-methyl-3-hydroxy-hexanoyl-ACP hydro-lyase (rxn05361): 4-methyl-3-hydroxy-hexanoyl-ACP <=> 4-methyl-trans-hex-2-enoyl-ACP + H2O [cytoplasm]. Genes: peg.3645. EC 4.2.1.0
- 6-methyl-3-hydroxy-octanoyl-ACP hydro-lyase (rxn05365): 6-methyl-3-hydroxy-octanoyl-ACP <=> 6-methyl-trans-oct-2-enoyl-ACP + H2O [cytoplasm]. Genes: peg.3645. EC 4.2.1.0
- 8-methyl-3-hydroxy-decanoyl-ACP hydro-lyase (rxn05369): 8-methyl-3-hydroxy-decanoyl-ACP <=> 8-methyl-trans-dec-2-enoyl-ACP + H2O [cytoplasm]. Genes: peg.3645. EC 4.2.1.0
- 10-methyl-3-hydroxy-dodecanoyl-ACP hydro-lyase (rxn05373): 10-methyl-trans-dodec-2-enoyl-ACP + H2O <=> 10-methyl-3-hydroxy-dodecanoyl-ACP [cytoplasm]. Genes: peg.3645. EC 4.2.1.0
- 12-methyl-3-hydroxy-tetra-decanoyl-ACP hydro-lyase (rxn05377): 12-methyl-trans-tetra-dec-2-enoyl-ACP + H2O <=> 12-methyl-3-hydroxy-tetra-decanoyl-ACP [cytoplasm]. Genes: peg.3645. EC 4.2.1.0
- 14-methyl-3-hydroxy-hexa-decanoyl-ACP hydro-lyase (rxn05381): 14-methyl-trans-hexa-dec-2-enoyl-ACP + H2O <=> 14-methyl-3-hydroxy-hexa-decanoyl-ACP [cytoplasm]. Genes: peg.3645. EC 4.2.1.0
- 5-methyl-3-hydroxy-hexanoyl-ACP hydro-lyase (rxn05386): 5-methyl-3-hydroxy-hexanoyl-ACP <=> 5-methyl-trans-hex-2-enoyl-ACP + H2O [cytoplasm]. Genes: peg.3645. EC 4.2.1.0
- 7-methyl-3-hydroxy-octanoyl-ACP hydro-lyase (rxn05390): 7-methyl-3-hydroxy-octanoyl-ACP <=> 7-methyl-trans-oct-2-enoyl-ACP + H2O [cytoplasm]. Genes: peg.3645. EC 4.2.1.0
- 9-methyl-3-hydroxy-decanoyl-ACP hydro-lyase (rxn05394): 9-methyl-3-hydroxy-decanoyl-ACP <=> 9-methyl-trans-dec-2-enoyl-ACP + H2O [cytoplasm]. Genes: peg.3645. EC 4.2.1.0
- 11-methyl-3-hydroxy-dodecanoyl-ACP hydro-lyase (rxn05398): 11-methyl-trans-dodec-2-enoyl-ACP + H2O <=> 11-methyl-3-hydroxy-dodecanoyl-ACP [cytoplasm]. Genes: peg.3645. EC 4.2.1.0
- 13-methyl-3-hydroxy-tetra-decanoyl-ACP hydro-lyase (rxn05402): 13-methyl-trans-tetra-dec-2-enoyl-ACP + H2O <=> 13-methyl-3-hydroxy-tetra-decanoyl-ACP [cytoplasm]. Genes: peg.3645. EC 4.2.1.0
- 15-methyl-3-hydroxy-hexa-decanoyl-ACP hydro-lyase (rxn05406): 15-methyl-trans-hexa-dec-2-enoyl-ACP + H2O <=> 15-methyl-3-hydroxy-hexa-decanoyl-ACP [cytoplasm]. Genes: peg.3645. EC 4.2.1.0
- 4-methyl-3-hydroxy-pentanoyl-ACP hydro-lyase (rxn05411): 4-methyl-3-hydroxy-pentanoyl-ACP <=> 4-methyl-trans-pent-2-enoyl-ACP + H2O [cytoplasm]. Genes: peg.3645. EC 4.2.1.0
- 6-methyl-3-hydroxy-heptanoyl-ACP hydro-lyase (rxn05415): 6-methyl-3-hydroxy-heptanoyl-ACP <=> 6-methyl-trans-hept-2-enoyl-ACP + H2O [cytoplasm]. Genes: peg.3645. EC 4.2.1.0
- 8-methyl-3-hydroxy-nonanoyl-ACP hydro-lyase (rxn05419): 8-methyl-3-hydroxy-nonanoyl-ACP <=> 8-methyl-trans-non-2-enoyl-ACP + H2O [cytoplasm]. Genes: peg.3645. EC 4.2.1.0
- 10-methyl-3-hydroxy-undecanoyl-ACP hydro-lyase (rxn05423): 10-methyl-trans-undec-2-enoyl-ACP + H2O <=> 10-methyl-3-hydroxy-undecanoyl-ACP [cytoplasm]. Genes: peg.3645. EC 4.2.1.0
- 12-methyl-3-hydroxy-tridecanoyl-ACP hydro-lyase (rxn05427): 12-methyl-trans-tridec-2-enoyl-ACP + H2O <=> 12-methyl-3-hydroxy-tridecanoyl-ACP [cytoplasm]. Genes: peg.3645. EC 4.2.1.0
- 14-methyl-3-hydroxy-pentadecanoyl-ACP hydro-lyase (rxn05431): 14-methyl-trans-pentadec-2-enoyl-ACP + H2O <=> 14-methyl-3-hydroxy-pentadecanoyl-ACP [cytoplasm]. Genes: peg.3645. EC 4.2.1.0
- trans-Octodec-2-enoyl-ACP hydro-lyase (rxn05462): 3-Hydroxyoctodecanoyl-ACP <=> trans-Octodec-2-enoyl-ACP + H2O [cytoplasm]. Genes: peg.3645. EC 4.2.1.0
- carbamate hydro-lyase (rxn05063): cyanate + H2O => carbamate [cytoplasm]. Genes: peg.2052. EC 4.2.1.104
- (2S,3R)-3-Hydroxybutane-1,2,3-tricarboxylate hydro-lyase (rxn03061): (2S,3R)-3-hydroxybutane-1,2,3-tricarboxylate <=> 2-methyl-cis-aconitate + H2O [cytoplasm]. Genes: peg.1788 or peg.1563. EC 4.2.1.99
- L-Serine hydro-lyase (adding homocysteine) (rxn00953): L-homocysteine + L-serine <=> D-cystathionine + H2O [cytoplasm]. Genes: peg.400. EC 4.2.1.22
- prephenate hydro-lyase (decarboxylating; phenylpyruvate-forming) (rxn01000): H(+) + prephenate => CO2 + 3-phenylpyruvate + H2O [cytoplasm]. Genes: peg.3475 or peg.3166. EC 4.2.1.51
- (S)-3-Hydroxyisobutyryl-CoA hydro-lyase (rxn02949): 2-methylpropenoyl-CoA + H2O <=> (R)-3-hydroxy-isobutanoyl-CoA [cytoplasm]. Genes: peg.746 or peg.1241 or peg.2767 or peg.2841 or peg.3014 or peg.3426 or peg.4330 or peg.4977 or peg.5185. EC 4.2.1.17
- R04132 (rxn02883): (4S)-4-hydroxy-2-oxoheptanedioate => (4Z)-2-oxohept-4-enedioate + H2O [cytoplasm]. Genes: peg.4126. EC 4.2.1.163
- 2-Dehydro-3-deoxy-D-arabino-heptonate 7-phosphate phosphate-lyase (cyclyzing) (rxn02212): 7-phospho-2-dehydro-3-deoxy-D-arabino-heptonate => 3-dehydroquinate + phosphate [cytoplasm]. Genes: peg.5035. EC 4.2.3.4
- 3-Dehydroquinate hydro-lyase (rxn02213): 3-dehydroquinate => 3-dehydroshikimate + H2O [cytoplasm]. Genes: peg.246 or peg.4843. EC 4.2.1.10
- (S)-Hydroxyhexanoyl-CoA hydro-lyase (rxn03250): (2E)-hexenoyl-CoA + H2O <=> (3S)-hydroxyhexanoyl-CoA [cytoplasm]. Genes: peg.1241 or peg.2767 or peg.2841 or peg.3014 or peg.3426 or peg.4330 or peg.4977 or peg.5185. EC 4.2.1.17
- (S)-3-Hydroxydodecanoyl-CoA hydro-lyase (rxn02911): (2E)-dodecenoyl-CoA + H2O <=> (3S)-3-hydroxydodecanoyl-CoA [cytoplasm]. Genes: peg.1241 or peg.2767 or peg.2841 or peg.3014 or peg.3426 or peg.4330 or peg.4977 or peg.5185. EC 4.2.1.17
- citrate hydro-lyase (cis-aconitate-forming) (rxn00974): cis-aconitate + H2O <=> citrate [cytoplasm]. Genes: peg.1788. EC 4.2.1.3
- isocitrate hydro-lyase (cis-aconitate-forming) (rxn01388): cis-aconitate + H2O <=> isocitrate(3-) [cytoplasm]. Genes: peg.1788. EC 4.2.1.3
- citrate hydroxymutase (rxn00973): citrate <=> isocitrate(3-) [cytoplasm]. Genes: peg.1788 or peg.1563. EC 4.2.1.3
- 2-Hydroxybutane-1,2,3-tricarboxylate hydro-lyase (rxn03060): (2R,3S)-2-methylcitrate(3-) <=> 2-methyl-cis-aconitate + H2O [cytoplasm]. Genes: peg.793 and peg.795. EC 4.2.1.79
- (S)-3-Hydroxyhexadecanoyl-CoA hydro-lyase (rxn03240): (2E)-hexadecenoyl-CoA + H2O <=> (3S)-hydroxyhexadecanoyl-CoA [cytoplasm]. Genes: peg.1241 or peg.2767 or peg.2841 or peg.3014 or peg.3426 or peg.4330 or peg.4977 or peg.5185. EC 4.2.1.17
- 2-Isopropylmalate hydro-lyase (rxn02789): 2-isopropylmaleate + H2O <=> (2S)-2-isopropylmalate [cytoplasm]. Genes: peg.3120 and peg.3121. EC 4.2.1.33
- 3-Isopropylmalate hydro-lyase (rxn02811): 2-isopropylmaleate + H2O <=> (2R,3S)-3-isopropylmalate [cytoplasm]. Genes: peg.3120 and peg.3121. EC 4.2.1.33
- dTDPglucose 4,6-hydro-lyase (rxn01997): dTDP-alpha-D-glucose => dTDP-4-dehydro-6-deoxy-alpha-D-glucose + H2O [cytoplasm]. Genes: peg.5158. EC 4.2.1.46
- L-serine hydro-lyase [adding 1-C-(indol-3-yl)glycerol 3-phosphate; L-tryptophan and glyceraldehyde-3-phosphate-forming] (rxn01964): L-tryptophan + D-glyceraldehyde 3-phosphate + H2O <=> (1S,2R)-1-C-(indol-3-yl)glycerol 3-phosphate + L-serine [cytoplasm]. Genes: peg.35 and peg.36. EC 4.2.1.20
- L-serine hydro-lyase (adding indole; L-tryptophan-forming) (rxn00474): L-tryptophan + H2O <=> indole + L-serine [cytoplasm]. Genes: peg.35 and peg.36. EC 4.2.1.20
- (3R)-3-Hydroxybutanoyl-CoA hydro-lyase (rxn02168): (2E)-butenoyl-CoA + H2O <=> (3R)-3-hydroxybutanoyl-CoA [cytoplasm]. Genes: peg.5382. EC 4.2.1.55
- (S)-Hydroxyoctanoyl-CoA hydro-lyase (rxn03247): (2E)-octenoyl-CoA + H2O <=> (3S)-hydroxyoctanoyl-CoA [cytoplasm]. Genes: peg.1241 or peg.2767 or peg.2841 or peg.3014 or peg.3426 or peg.4330 or peg.4977 or peg.5185. EC 4.2.1.17
- (S)-Hydroxydecanoyl-CoA hydro-lyase (rxn03245): (3S)-hydroxydecanoyl-CoA <=> (2E)-decenoyl-CoA + H2O [cytoplasm]. Genes: peg.1241 or peg.2767 or peg.2841 or peg.3014 or peg.3426 or peg.4330 or peg.4977 or peg.5185. EC 4.2.1.17
- uracil hydro-lyase (adding D-ribose 5-phosphate;pseudouridine-5'-phosphate-forming) (rxn00776): alpha-D-ribofuranose 5-phosphate + Uracil <=> 2 H(+) + psi-UMP + H2O [cytoplasm]. Genes: (peg.2975 and peg.3179 and peg.3246 and peg.4544 and peg.734) or (peg.3114 and peg.4740). EC 4.2.1.70
- (R)-2,3-Dihydroxy-3-methylpentanoate hydro-lyase (rxn03437): (2R,3R)-2,3-dihydroxy-3-methylpentanoate => (S)-3-methyl-2-oxopentanoate + H2O [cytoplasm]. Genes: peg.354. EC 4.2.1.9
- (2S,3S)-3-Hydroxy-2-methylbutanoyl-CoA hydro-liase (rxn02934): (2E)-2-methylbut-2-enoyl-CoA + H2O <=> (2S,3S)-3-hydroxy-2-methylbutanoyl-CoA [cytoplasm]. Genes: peg.1241 or peg.1738 or peg.2767 or peg.2841 or peg.3014 or peg.3426 or peg.4330 or peg.4977 or peg.5185. EC 4.2.1.17
- 4,5-Dihydro-4-oxo-5-imidazolepropanoate hydro-lyase (rxn02085): trans-urocanate + H(+) + H2O <=> 3-(4-oxo-4,5-dihydro-1H-imidazol-5-yl)propanoic acid [cytoplasm]. Genes: peg.5097. EC 4.2.1.49
- (S)-3-Hydroxybutanoyl-CoA hydro-lyase (rxn02167): (3S)-3-hydroxybutanoyl-CoA <=> (2E)-butenoyl-CoA + H2O [cytoplasm]. Genes: peg.1241 or peg.2767 or peg.2841 or peg.3014 or peg.3426 or peg.4330 or peg.4977 or peg.5185. EC 4.2.1.17
- (S)-3-Hydroxy-3-methylglutaryl-CoA hydro-lyase (trans-3-methylglutaconyl-CoA-forming) (rxn01504): (3S)-3-hydroxy-3-methylglutaryl-CoA <=> 3-methyl-(2E)-glutaconyl-CoA + H2O [cytoplasm]. Genes: peg.2013. EC 4.2.1.18
- 6-Phospho-D-gluconate hydro-lyase(2-dehydro-3-deoxy-6-phospho-D-gluconate-forming) (rxn01477): 6-phospho-D-gluconate => 2-dehydro-3-deoxy-6-phospho-D-gluconate + H2O [cytoplasm]. Genes: peg.3194. EC 4.2.1.12
- (S)-malate hydro-lyase (fumarate-forming) (rxn00799): (S)-malate <=> fumarate + H2O [cytoplasm]. Genes: peg.4333. EC 4.2.1.2
- O-Phospho-4-hydroxy-L-threonine phospho-lyase (adding water) (rxn03446): 4-(phosphooxy)-L-threonine + H2O => 4-hydroxy-L-threonine + phosphate [cytoplasm]. Genes: peg.3734. EC 4.2.3.1
- 5-O-(1-Carboxyvinyl)-3-phosphoshikimate phosphate-lyase (chorismate-forming) (rxn01255): 5-O-(1-carboxyvinyl)-3-phosphoshikimate => chorismate + phosphate [cytoplasm]. Genes: peg.1682. EC 4.2.3.5
- 2,3-Dihydroxy-3-methylbutanoate hydro-lyase (rxn00898): (2R)-2,3-dihydroxy-3-methylbutanoate => 3-methyl-2-oxobutanoate + H2O [cytoplasm]. Genes: peg.354. EC 4.2.1.9
- 2-phospho-D-glycerate hydro-lyase (phosphoenolpyruvate-forming) (rxn00459): (2R)-2-phosphoglycerate <=> phosphoenolpyruvate + H2O [cytoplasm]. Genes: peg.3635. EC 4.2.1.11
